One subsystem of Gut microbiome atlas model msp_1819, a genome-scale metabolic model of unclassified Lachnospiraceae (metagenomic species pangenome msp_1819): 7 reactions.
The model file names no subsystems; reactions are grouped by the subsystem or pathway that their identifiers have in BiGG, VMH, KEGG or MetaCyc, so a group may be only a fragment of its pathway.

1. S-Adenosyl-L-methionine:catechol O-methyltransferase, EC 2.1.1.6
   S-Adenosyl-L-methionine + Arterenol → S-Adenosyl-homocysteine + H+ + L-Normetanephrine  (cytosol)

2. S-Adenosyl-L-methionine:catechol O-methyltransferase, EC 2.1.1.6
   S-Adenosyl-L-methionine + Homoprotocatechuate ⇌ S-Adenosyl-homocysteine + H+ + Homovanillate  (cytosol)

3. S-Adenosyl-L-methionine:catechol O-methyltransferase, EC 2.1.1.6
   S-Adenosyl-L-methionine + Dihydroxymandelic acid ⇌ S-Adenosyl-homocysteine + H+ + Vanillylmandelic acid  (cytosol)

4. 4-Hydroxyphenylacetate:CoA ligase (AMP-forming), EC 6.2.1.30, 6.2.1.-
   ATP + CoA + H+ + 4-Hydroxyphenylacetate → PPi + AMP + 4-Hydroxyphenylacetyl-CoA  (cytosol)

5. S-Adenosyl-L-methionine:catechol O-methyltransferase, EC 2.1.1.6
   S-Adenosyl-L-methionine + L-Adrenaline → S-Adenosyl-homocysteine + H+ + L-Metanephrine  (cytosol)

6. S-Adenosyl-L-methionine:catechol O-methyltransferase, EC 2.1.1.6
   S-Adenosyl-L-methionine + Dopamine → S-Adenosyl-homocysteine + H+ + 3-Methoxytyramine  (cytosol)

7. S-Adenosyl-L-methionine:catechol O-methyltransferase, EC 2.1.1.6
   S-Adenosyl-L-methionine + 3,4-Dihydroxyphenylethyleneglycol → S-Adenosyl-homocysteine + H+ + 3-Methoxy-4-hydroxyphenylethyleneglycol  (cytosol)

Subsystem: Tyrosine metabolism